Malonyl-CoA biosynthesis in Streptomyces cyaneogriseus subsp. noncyanogenus

Class: Lipid metabolism. Proteins placed by automatic annotation (unreviewed entries).

Sub-pathway: malonyl-CoA from acetyl-CoA
Step 1 of 1: acetyl-CoA carboxytransferase (EC 2.1.3.15). Genes: TU94_10545 (A0A0C5FZY8)
  N(6)-carboxybiotinyl-L-lysyl-[protein] + acetyl-CoA = N(6)-biotinyl-L-lysyl-[protein] + malonyl-CoA [RHEA:54728]

Not placed at a step:
Other members. Genes: TU94_04385 (A0A0C5FWJ2)
